UMP biosynthesis via de novo pathway in Streptomyces griseoluteus

Class: Pyrimidine metabolism. Proteins placed by automatic annotation (unreviewed entries).

Sub-pathway: (S)-dihydroorotate from bicarbonate
Step 1 of 3: carbamoyl-phosphate synthase (glutamine-hydrolyzing) (EC 6.3.5.5); glutaminase (EC 3.5.1.2). Genes: carA (E5082_20955, A0A4Z1DEA3)
  hydrogencarbonate + L-glutamine + 2 ATP + H2O = carbamoyl phosphate + L-glutamate + 2 ADP + phosphate + 2 H(+) [RHEA:18633]
  L-glutamine + H2O = L-glutamate + NH4(+) [RHEA:15889]
Step 1 of 3: carbamoyl-phosphate synthase (glutamine-hydrolyzing) (EC 6.3.5.5); carbamoyl-phosphate synthase (ammonia) (EC 6.3.4.16). Genes: carB (E5082_20960, A0A4Z1DDY1)
  hydrogencarbonate + L-glutamine + 2 ATP + H2O = carbamoyl phosphate + L-glutamate + 2 ADP + phosphate + 2 H(+) [RHEA:18633]
  hydrogencarbonate + NH4(+) + 2 ATP = carbamoyl phosphate + 2 ADP + phosphate + 2 H(+) [RHEA:18029]
Step 2 of 3: aspartate carbamoyltransferase (EC 2.1.3.2). Genes: pyrB (E5082_20940, A0A4Z1DF08)
  carbamoyl phosphate + L-aspartate = N-carbamoyl-L-aspartate + phosphate + H(+) [RHEA:20013]
Step 3 of 3: dihydroorotase (EC 3.5.2.3). Genes: pyrC (E5082_20945, A0A4Z1DCF3)
  (S)-dihydroorotate + H2O = N-carbamoyl-L-aspartate + H(+) [RHEA:24296]

Sub-pathway: orotate from (S)-dihydroorotate (quinone route)
Step 1 of 1: dihydroorotate dehydrogenase (quinone) (EC 1.3.5.2). Genes: pyrD (E5082_20965, A0A4Z1DFN1)
  (S)-dihydroorotate + a quinone = orotate + a quinol [RHEA:30187]

Sub-pathway: UMP from orotate
Step 1 of 2: orotate phosphoribosyltransferase (EC 2.4.2.10). Genes: pyrE (E5082_13625, A0A4Z1DLZ9)
  orotidine 5'-phosphate + diphosphate = orotate + 5-phospho-alpha-D-ribose 1-diphosphate [RHEA:10380]
Step 2 of 2: orotidine-5'-phosphate decarboxylase (EC 4.1.1.23). Genes: pyrF (E5082_20970, A0A4Z1DFQ9)
  orotidine 5'-phosphate + H(+) = UMP + CO2 [RHEA:11596]
